Menaquinone biosynthesis in Actinoalloteichus hoggarensis

Class: Quinol/quinone metabolism. Proteins placed by automatic annotation (unreviewed entries).

Sub-pathway: menaquinol from 1,4-dihydroxy-2-naphthoate
Step 1 of 2: 1,4-dihydroxy-2-naphthoate polyprenyltransferase (EC 2.5.1.74). Genes: menA1 (AHOG_02425, A0A221VX63)
  an all-trans-polyprenyl diphosphate + 1,4-dihydroxy-2-naphthoate + H(+) = a 2-demethylmenaquinol + CO2 + diphosphate [RHEA:26478]
Step 2 of 2: demethylmenaquinone methyltransferase (EC 2.1.1.163). Genes: ubiE1 (AHOG_02495, A0A221VXD4)
  a 2-demethylmenaquinol + S-adenosyl-L-methionine = a menaquinol + S-adenosyl-L-homocysteine + H(+) [RHEA:42640]

Not placed at a step:
Member: o-succinylbenzoate synthase (EC 4.2.1.113). Genes: menC (AHOG_20615, A0A221W6Y9)
  (1R,6R)-6-hydroxy-2-succinyl-cyclohexa-2,4-diene-1-carboxylate = 2-succinylbenzoate + H2O [RHEA:10196]
Member: 2-succinyl-5-enolpyruvyl-6-hydroxy-3-cyclohexene-1-carboxylic-acid synthase (EC 2.2.1.9). Genes: menD (AHOG_02440, A0A221VX79)
  isochorismate + 2-oxoglutarate + H(+) = 5-enolpyruvoyl-6-hydroxy-2-succinyl-cyclohex-3-ene-1-carboxylate + CO2 [RHEA:25593]
Member: 1,4-dihydroxy-2-naphthoyl-CoA synthase (EC 4.1.3.36). Genes: menB (AHOG_02435, A0A221VY34)
  2-succinylbenzoyl-CoA + H(+) = 1,4-dihydroxy-2-naphthoyl-CoA + H2O [RHEA:26562]
